# Aminobenzoate degradation - Mycolicibacterium senegalense
KEGG pathway msen00627
Organism: Mycolicibacterium senegalense (Prokaryotes > Bacteria > Actinomycetota > Mycolicibacterium)
Genes are placed on KEGG's reference pathway by orthology. The organism may not use every step.
Class: Metabolism > Xenobiotics biodegradation and metabolism

## Reactions
  Benzoyl phosphate => Benzoate. Benzoyl phosphate + H2O <=> Benzoate + Orthophosphate (R01421, EC 3.6.1.7). Catalysed by acylphosphatase: K3U95_18125.
  Crotonoyl-CoA => (S)-3-Hydroxybutanoyl-CoA. (S)-3-Hydroxybutanoyl-CoA <=> Crotonoyl-CoA + H2O (R03026, EC 4.2.1.17). Catalysed by enoyl-CoA hydratase: K3U95_22080, K3U95_09795, K3U95_11945, K3U95_18560.
  Thiobenzamide => Thiobenzamide S-oxide. Thiobenzamide + Oxygen + NADPH + H+ <=> Thiobenzamide S-oxide + NADP+ + H2O (R07836, EC 1.14.13.-). Catalysed by monooxygenase: K3U95_27760, K3U95_12850, K3U95_21560.
  Thiobenzamide S-oxide => Thiobenzamide S,S-dioxide. Thiobenzamide S-oxide + NADPH + H+ + Oxygen <=> Thiobenzamide S,S-dioxide + NADP+ + H2O (R07837, EC 1.14.13.-). Catalysed by monooxygenase: K3U95_27760, K3U95_12850, K3U95_21560.
  Benzamide => Benzoate. Benzamide + H2O <=> Benzoate + Ammonia (R05590, EC 3.5.1.4). Catalysed by amidase: K3U95_13485, K3U95_16525, K3U95_17900, K3U95_01895, K3U95_06630.
